CDP-diacylglycerol biosynthesis in Kushneria phosphatilytica

Class: Phospholipid metabolism. Proteins placed by automatic annotation (unreviewed entries).

Sub-pathway: CDP-diacylglycerol from sn-glycerol 3-phosphate
Step 1 of 3: glycerol-3-phosphate 1-O-acyltransferase (EC 2.3.1.15). Genes: plsB (FY550_04900, A0A5C1A0D7)
  sn-glycerol 3-phosphate + an acyl-CoA = a 1-acyl-sn-glycero-3-phosphate + CoA [RHEA:15325]
Step 3 of 3: phosphatidate cytidylyltransferase (EC 2.7.7.41). Genes: FY550_13060 (A0A1S1NPW8)
  a 1,2-diacyl-sn-glycero-3-phosphate + CTP + H(+) = a CDP-1,2-diacyl-sn-glycerol + diphosphate [RHEA:16229]
